Clusters of the STRING functional association network
Organism: Papaver somniferum

Mixed, incl. Low temperature viability protein , and Bystin: C5167_037690, C5167_013571, C5167_024391, C5167_003505, C5167_045567
Inorganic phosphate transmembrane transporter activity, and Solute carrier family 13: C5167_036658, C5167_036973, C5167_039074, C5167_017042, C5167_018714, C5167_018707, C5167_018706, C5167_018708, C5167_019696, C5167_018965, C5167_019695, C5167_019380, C5167_019703, C5167_019702, C5167_019698, C5167_019443, C5167_019705, C5167_019704, C5167_021222, C5167_012747, C5167_006153, C5167_006267, C5167_005410, C5167_006194, C5167_023129, C5167_024169, C5167_024170, C5167_023333, C5167_023708, C5167_023958, C5167_024118, C5167_024168, C5167_007938, C5167_009502, C5167_011126, C5167_035069, C5167_034728, C5167_035070, C5167_048484, C5167_048278, C5167_050646, C5167_049811, C5167_001481, C5167_003612, C5167_043306, C5167_047102, C5167_047101
Inorganic phosphate transmembrane transporter activity, and Solute carrier family 13: C5167_036658, C5167_036973, C5167_039074, C5167_018714, C5167_018707, C5167_018706, C5167_018708, C5167_019696, C5167_018965, C5167_019695, C5167_019380, C5167_019703, C5167_019443, C5167_019705, C5167_019704, C5167_006153, C5167_006267, C5167_005410, C5167_006194, C5167_023129, C5167_024169, C5167_024170, C5167_024118, C5167_024168, C5167_007938, C5167_009502, C5167_035069, C5167_035070, C5167_048484, C5167_048278, C5167_049811, C5167_043306
Inorganic phosphate transmembrane transporter activity, and Solute carrier family 13: C5167_036658, C5167_039074, C5167_018707, C5167_018706, C5167_019696, C5167_018965, C5167_019695, C5167_019380, C5167_019443, C5167_019704, C5167_006153, C5167_006267, C5167_005410, C5167_006194, C5167_023129, C5167_024169, C5167_024170, C5167_024118, C5167_024168, C5167_007938, C5167_009502, C5167_035069, C5167_035070, C5167_048484, C5167_048278, C5167_049811, C5167_043306
Mixed, incl. Solute carrier family 13, and Phosphate permease: C5167_039074, C5167_018965, C5167_019695, C5167_019380, C5167_019443, C5167_006153, C5167_006267, C5167_005410, C5167_006194, C5167_023129, C5167_024118, C5167_007938, C5167_009502, C5167_035069, C5167_035070, C5167_048484, C5167_048278, C5167_049811, C5167_043306
Mixed, incl. Solute carrier family 13, and Phosphate transport: C5167_039074, C5167_018965, C5167_019380, C5167_019443, C5167_006153, C5167_005410, C5167_006194, C5167_023129, C5167_007938, C5167_009502, C5167_035069, C5167_035070, C5167_049811, C5167_043306
Phosphate transport, and Solute carrier family 13: C5167_039074, C5167_019443, C5167_006153, C5167_005410, C5167_035070
Protection of telomeres protein 1, and SPXM, SPX domain: C5167_019380, C5167_006194, C5167_023129, C5167_009502, C5167_049811, C5167_043306
Inorganic phosphate transmembrane transporter activity: C5167_036658, C5167_018707, C5167_018706, C5167_019704, C5167_024169, C5167_024170, C5167_024168
Organic anion transporters, and ATG8-interacting protein 1/2: C5167_017042, C5167_012747, C5167_023333, C5167_023708, C5167_023958, C5167_011126, C5167_034728, C5167_050646, C5167_001481, C5167_003612, C5167_047102, C5167_047101
Organic anion transporters, and Phosphate transport: C5167_017042, C5167_023333, C5167_011126, C5167_034728, C5167_047101
Organic anion transporters, and ATG8-interacting protein 1/2: C5167_012747, C5167_023708, C5167_023958, C5167_050646, C5167_001481
Mixed, incl. Rio2, N-terminal, and Bystin: C5167_012744, C5167_014956, C5167_033709, C5167_001854, C5167_003504
Sodium/calcium exchanger protein, and Anion-transporting ATPase-like domain: C5167_040319, C5167_039581, C5167_014239, C5167_013306, C5167_004689, C5167_005633, C5167_022968, C5167_024244, C5167_008946, C5167_009165, C5167_010541, C5167_010627, C5167_031573, C5167_032161, C5167_032045, C5167_033600, C5167_048237, C5167_049785, C5167_001136, C5167_002130, C5167_003168, C5167_003169, C5167_003492, C5167_044654, C5167_045375
Mixed, incl. Anion-transporting ATPase-like domain, and Citrate transporter-like domain: C5167_040319, C5167_013306, C5167_004689, C5167_005633, C5167_022968, C5167_024244, C5167_009165, C5167_010541, C5167_010627, C5167_032045, C5167_033600, C5167_048237, C5167_001136, C5167_002130, C5167_003168, C5167_003169, C5167_045375
Anion-transporting ATPase-like domain, and Citrate transporter-like domain: C5167_040319, C5167_013306, C5167_004689, C5167_005633, C5167_022968, C5167_024244, C5167_010541, C5167_010627, C5167_032045, C5167_033600, C5167_048237, C5167_001136
Arsenical pump ATPase, ArsA/GET3, and ER membrane insertion complex: C5167_013306, C5167_004689, C5167_010541, C5167_032045, C5167_033600, C5167_048237
NCX, central ion-binding domain superfamily: C5167_039581, C5167_014239, C5167_049785, C5167_003492, C5167_044654
Mixed, incl. Voltage-gated chloride channel activity, and Cation/H+ exchanger, CPA1 family: C5167_037456, C5167_039646, C5167_039083, C5167_017518, C5167_017606, C5167_018986, C5167_019500, C5167_018926, C5167_021164, C5167_020297, C5167_013054, C5167_012025, C5167_012382, C5167_012859, C5167_012726, C5167_014285, C5167_014334, C5167_015822, C5167_015815, C5167_023764, C5167_025659, C5167_024613, C5167_024886, C5167_025044, C5167_008159, C5167_025925, C5167_009491, C5167_010504, C5167_010542, C5167_011333, C5167_031483, C5167_031764, C5167_032053, C5167_032054, C5167_032287, C5167_032246, C5167_034117, C5167_033120, C5167_033337, C5167_034214, C5167_049078, C5167_050154, C5167_049799, C5167_049866, C5167_049045, C5167_049689, C5167_001028, C5167_001461, C5167_002310, C5167_002947, C5167_003726, C5167_044316, C5167_047240, C5167_046756
Mixed, incl. Voltage-gated chloride channel activity, and Regulation of proton transport: C5167_037456, C5167_017518, C5167_017606, C5167_018986, C5167_021164, C5167_012382, C5167_012859, C5167_012726, C5167_014285, C5167_023764, C5167_025659, C5167_008159, C5167_010504, C5167_031483, C5167_031764, C5167_032053, C5167_032054, C5167_032246, C5167_034117, C5167_033120, C5167_049078, C5167_050154, C5167_049799, C5167_049689, C5167_001028, C5167_002310
Voltage-gated chloride channel activity, and Aminopeptidase N-type: C5167_037456, C5167_017518, C5167_017606, C5167_018986, C5167_021164, C5167_012382, C5167_012859, C5167_012726, C5167_014285, C5167_023764, C5167_025659, C5167_008159, C5167_010504, C5167_031764, C5167_032246, C5167_034117, C5167_033120, C5167_049078, C5167_050154, C5167_049799, C5167_002310
Chloride, and Aminopeptidase N-type: C5167_017518, C5167_018986, C5167_021164, C5167_012382, C5167_012859, C5167_012726, C5167_014285, C5167_023764, C5167_008159, C5167_010504, C5167_031764, C5167_032246, C5167_033120, C5167_050154, C5167_049799, C5167_002310
Chloride, and Aminopeptidase N-type: C5167_017518, C5167_021164, C5167_012382, C5167_012859, C5167_014285, C5167_023764, C5167_008159, C5167_031764, C5167_032246, C5167_033120, C5167_049799
Chloride, and Retromer complex: C5167_017518, C5167_012382, C5167_023764, C5167_008159, C5167_031764, C5167_049799
Chloride, and Aminopeptidase N-type: C5167_021164, C5167_012859, C5167_014285, C5167_032246, C5167_033120
Mixed, incl. Rio2, N-terminal, and Low temperature viability protein: C5167_039437, C5167_040921, C5167_017001, C5167_023779, C5167_010234
Cation/H+ exchanger, CPA1 family, and Water homeostasis: C5167_039646, C5167_039083, C5167_018926, C5167_020297, C5167_014334, C5167_015822, C5167_015815, C5167_024886, C5167_025044, C5167_025925, C5167_009491, C5167_010542, C5167_011333, C5167_033337, C5167_034214, C5167_001461, C5167_002947, C5167_003726, C5167_044316, C5167_047240, C5167_046756
Cation/H+ exchanger, CPA1 family, and Uncharacterised protein family UPF0021, conserved site: C5167_039646, C5167_039083, C5167_020297, C5167_014334, C5167_015822, C5167_015815, C5167_024886, C5167_025044, C5167_025925, C5167_009491, C5167_010542, C5167_011333, C5167_001461, C5167_002947, C5167_003726, C5167_047240
Sodium ion import across plasma membrane, and Water homeostasis: C5167_039083, C5167_020297, C5167_014334, C5167_015822, C5167_025925, C5167_009491, C5167_001461, C5167_002947, C5167_003726, C5167_047240
Sodium ion import across plasma membrane: C5167_014334, C5167_025925, C5167_009491, C5167_001461, C5167_047240
Mixed, incl. Solute:sodium symporter activity, and CRIB domain-containing protein RIC2/4: C5167_036757, C5167_036765, C5167_038074, C5167_038765, C5167_040329, C5167_040330, C5167_020576, C5167_014192, C5167_015160, C5167_015175, C5167_005608, C5167_022945, C5167_022940, C5167_025177, C5167_011360, C5167_011373, C5167_011156, C5167_050616, C5167_044929
Solute:sodium symporter activity, and Golgi calcium ion transport: C5167_036757, C5167_036765, C5167_038074, C5167_040329, C5167_015175, C5167_005608, C5167_022945, C5167_022940, C5167_011360, C5167_011373, C5167_050616, C5167_044929
Solute:sodium symporter activity, and Digestion of dietary lipid: C5167_036765, C5167_038074, C5167_015175, C5167_011360, C5167_044929
CRIB domain-containing protein RIC2/4, and Interactor of constitutive active ROPs: C5167_040330, C5167_020576, C5167_014192, C5167_025177, C5167_011156
Mixed, incl. Malate transmembrane transport, and Serine decarboxylase activity: C5167_039447, C5167_038337, C5167_038859, C5167_039835, C5167_017543, C5167_018006, C5167_018008, C5167_019759, C5167_018477, C5167_020520, C5167_020872, C5167_020943, C5167_019942, C5167_019961, C5167_014658, C5167_013694, C5167_014583, C5167_013911, C5167_005519, C5167_004632, C5167_022276, C5167_023038, C5167_024660, C5167_025056, C5167_024949, C5167_024543, C5167_009127, C5167_009470, C5167_011227, C5167_010927, C5167_032454, C5167_032936, C5167_033223, C5167_034806, C5167_048172, C5167_049607, C5167_045068, C5167_046531, C5167_045641, C5167_046532
Mixed, incl. Serine decarboxylase activity, and Thiosulfate transport: C5167_039447, C5167_038337, C5167_038859, C5167_018006, C5167_018008, C5167_019759, C5167_020872, C5167_014658, C5167_013694, C5167_005519, C5167_004632, C5167_023038, C5167_024660, C5167_025056, C5167_024949, C5167_009127, C5167_011227, C5167_010927, C5167_032936, C5167_034806, C5167_048172
Mixed, incl. Thiosulfate transport, and Syncytium formation: C5167_039447, C5167_038859, C5167_019759, C5167_020872, C5167_013694, C5167_024660, C5167_025056, C5167_024949, C5167_009127, C5167_011227, C5167_010927
Syncytium formation, and Thiosulfate transport: C5167_039447, C5167_013694, C5167_024660, C5167_025056, C5167_024949, C5167_009127
Wound-induced protein WI12, and Allergen V5/Tpx-1-related, conserved site: C5167_014658, C5167_005519, C5167_004632, C5167_034806, C5167_048172
Mixed, incl. Tricarboxylic acid transmembrane transport, and Pyruvate transport: C5167_039835, C5167_018477, C5167_020520, C5167_020943, C5167_019942, C5167_019961, C5167_014583, C5167_013911, C5167_022276, C5167_024543, C5167_009470, C5167_032454, C5167_033223, C5167_049607, C5167_045068, C5167_046531, C5167_045641, C5167_046532
